Organism: Pseudomonas taiwanensis. Proteins placed by automatic annotation (unreviewed entries).

Sub-pathway: UMP from uracil
Step 1 of 1: uracil phosphoribosyltransferase (EC 2.4.2.9). Genes: upp (ICN73_02700, A0A7L9GHC5)
  UMP + diphosphate = 5-phospho-alpha-D-ribose 1-diphosphate + uracil [RHEA:13017]

Pathway: UMP biosynthesis via salvage pathway (pyrimidine metabolism) in Pseudomonas taiwanensis.
